Fructose and mannose metabolism - Simonsiella muelleri
KEGG pathway smur00051
Organism: Simonsiella muelleri (Prokaryotes > Bacteria > Betaproteobacteria > Simonsiella)
Genes are placed on KEGG's reference pathway by orthology. The organism may not use every step.
Class: Metabolism > Carbohydrate metabolism

## Reactions
- D-Mannose 6-phosphate <=> D-Mannose 1-phosphate (R01818, EC 5.4.2.8). Catalysed by phosphomannomutase: BWP33_07795.
- D-Fructose 1,6-bisphosphate => D-Fructose 6-phosphate. D-Fructose 1,6-bisphosphate + H2O <=> D-Fructose 6-phosphate + Orthophosphate (R00762, EC 3.1.3.11). Catalysed by fructose-1,6-bisphosphatase I: BWP33_01830.
- D-Fructose 1,6-bisphosphate <=> D-Glyceraldehyde 3-phosphate. D-Fructose 1,6-bisphosphate <=> Glycerone phosphate + D-Glyceraldehyde 3-phosphate (R01068, EC 4.1.2.13). Catalysed by fructose-bisphosphate aldolase, class II: BWP33_04875.
- D-Glyceraldehyde 3-phosphate <=> Glycerone phosphate (R01015, EC 5.3.1.1). Catalysed by triosephosphate isomerase (TIM): BWP33_03675.
- D-Fructose 1-phosphate <=> Glycerone phosphate + D-Glyceraldehyde (R02568, EC 4.1.2.13). Catalysed by fructose-bisphosphate aldolase, class II: BWP33_04875.
- D-Mannose => D-Mannose 6-phosphate. Protein N(pi)-phospho-L-histidine + D-Mannose <=> Protein histidine + D-Mannose 6-phosphate (R02630, EC 2.7.1.191). Catalysed by mannose PTS system EIIA component: BWP33_01600.
